Pathway figure: Synthetic pathway for preparation of II-V [reagents; i = NC-CH2-CN, ii = (CH3CO)2CH2, iii = (NH2)2C = NH, iv = NH2NH2, v = MeI]
Paper: Synthesis and evaluation of novel spiro derivatives for pyrrolopyrimidines as anti-hyperglycemia promising compounds. Samar Said Fatahala, et al. J Enzyme Inhib Med Chem. 2018;33(1):809-817. PMC6009929, S1
Candidate Homo sapiens genes, from OCR of the figure and alias matching: AR, COCH, CPD

Caption: Synthetic pathway for preparation of II-V [reagents; i = NC-CH2-CN, ii = (CH3CO)2CH2, iii = (NH2)2C = NH, iv = NH2NH2, v = MeI].
